(R)-mevalonate biosynthesis in Mycena chlorophos

Class: Metabolic intermediate biosynthesis. Proteins placed by automatic annotation (unreviewed entries).

Sub-pathway: (R)-mevalonate from acetyl-CoA
Step 3 of 3: hydroxymethylglutaryl-CoA reductase (NADPH) (EC 1.1.1.34). Genes: HMN09_00749100 (A0A8H6SW68), HMN09_00337300 (A0A8H6WIM0)
  (R)-mevalonate + 2 NADP(+) + CoA = (3S)-3-hydroxy-3-methylglutaryl-CoA + 2 NADPH + 2 H(+) [RHEA:15989]
